One subsystem of EMBL GEMs Terribacillus aidingensis MP602, a genome-scale metabolic model of Terribacillus aidingensis MP602: 3 reactions and 4 genes.
The model file names no subsystems; reactions are grouped by the subsystem or pathway that their identifiers have in BiGG, VMH, KEGG or MetaCyc, so a group may be only a fragment of its pathway.

- ATP + L-Glutamate + Ammonium -> ADP + L-Glutamine + H+ + Phosphate in the cytosol. Glutamine synthetase (EC 6.3.1.2), encoded by WP_038560434.1.
- 2-Oxoglutarate + L-Glutamine + H+ + Nicotinamide adenine dinucleotide phosphate - reduced -> 2 L-Glutamate + Nicotinamide adenine dinucleotide phosphate in the cytosol. Glutamate synthase (NADPH) (EC 1.4.1.13), encoded by WP_038560688.1 and WP_051748107.1.
- L-Glutamate + H2O + Nicotinamide adenine dinucleotide -> 2-Oxoglutarate + H+ + Nicotinamide adenine dinucleotide - reduced + Ammonium in the cytosol. Glutamate dehydrogenase  NAD (EC 1.4.1.4), encoded by WP_084160693.1.

Genes: WP_038560434.1, WP_084160693.1, WP_038560688.1, WP_051748107.1

Subsystem: Glutamate metabolism